Pathway: Phosphotransferase system (PTS) - Marivita sp. tig00000067
KEGG pathway matg02060
Organism: Marivita sp. tig00000067 (Prokaryotes > Bacteria > Alphaproteobacteria > Marivita)
The steps and any description are KEGG's general ones. This genome's genes are matched to them by orthology.
Class: Environmental Information Processing > Membrane transport

The phosphoenolpyruvate (PEP)-dependent phosphotransferase system (PTS) is a major mechanism used by bacteria for uptake of carbohydrates, particularly hexoses, hexitols, and disaccharides, where the source of energy is from PEP. The PTS consists of two general components, enzyme I (EI) and histidine phosphocarrier protein (HPr), and of membrane-bound sugar specific permeases (enzymes II). Each enzyme II (EII) complex consists of one or two hydrophobic integral membrane domains (domains C and D) and two hydrophilic domains (domains A and B). EII complexes may exist as distinct proteins or as a single multidomain protein. The PTS catalyzes the uptake of carbohydrates and their conversion into their respective phosphoesters during transport. There are four successive phosphoryl transfers in the PTS. Initial autophosphorylation of EI, using PEP as a substrate, is followed by transfer of the phosphoryl group from EI to HPr. EIIA catalyzes the self-phosphoryl transfer from HPr after which the phosphoryl group is transferred to histidine or cysteine residues of EIIB. The sugar is transported through the membrane-bound EIIC and is phosphorylated by the appropriate sugar-specific EIIB.

[Interactions and regulation (reference wiring, genes placed by orthology)]
ACMVPR_20760 [ptsH] activates ACMVPR_20755 [manXa] by phosphorylation.
ACMVPR_20755 [manXa] is linked to D-Mannose 6-phosphate (relation type not given).
D-Mannose is linked to ACMVPR_20755 [manXa] (relation type not given).
Nitrogen is linked to ACMVPR_19150 [ptsN] (relation type not given).

[Genes]
ACMVPR_20760: HPr family phosphocarrier protein [K02784]
ACMVPR_20755: PTS sugar transporter subunit IIA [K02793; EC 2.7.1.191]
ptsP (ACMVPR_10985): (GenBank) phosphoenolpyruvate--protein phosphotransferase [K08484; EC 2.7.3.9]
ACMVPR_19150: PTS sugar transporter subunit IIA [K02806; EC 2.7.1.-]
